# Solute transport > carrier-mediated transport > MPC pyruvate carrier complex > component MPC2

Organism: Spirodela polyrhiza
Source: MapMan bin assignment (MapMan store resource 545)

Genes assigned to this bin (1):
- spipo12g0002700

Identifier: 24.2.22.2
Parent bin: Solute transport > carrier-mediated transport > MPC pyruvate carrier complex
